Organism: Zea mays
Source: MapMan bin assignment (PLAZA 5.0)

Genes assigned to this bin (3):
- LOC100272843 (Splicing factor U2af large subunit A)
- LOC100286059 (uncharacterized LOC100286059)
- LOC100192903 (Splicing factor U2AF subunit)

MapMan bin: RNA processing > pre-mRNA splicing > U2-type-intron-specific major spliceosome > U2 small nuclear ribonucleoprotein particle (snRNP) > U2AF pre-RNA splicing auxiliary factor heterodimer > large subunit U2AF2/U2AF65
Identifier: 16.2.1.2.11.2
Parent bin: RNA processing > pre-mRNA splicing > U2-type-intron-specific major spliceosome > U2 small nuclear ribonucleoprotein particle (snRNP) > U2AF pre-RNA splicing auxiliary factor heterodimer
